One subsystem of EMBL GEMs Clostridium estertheticum subsp estertheticum DSM 8809, a genome-scale metabolic model of Clostridium estertheticum subsp estertheticum DSM 8809: 24 reactions and 15 genes.
The model file names no subsystems; reactions are grouped by the subsystem or pathway that their identifiers have in BiGG, VMH, KEGG or MetaCyc, so a group may be only a fragment of its pathway.

- H+ [cytosol] + 2 Chloride [periplasm] => 2 Chloride [cytosol] + H+ [periplasm]. Chloride transport out via proton antiport (2:1) (periplasm), encoded by clcA.
- Cu2+ [periplasm] => Cu2+ [cytosol]. Copper transport in via permease (no H+), encoded by LL032_RS05635.
- Enterochelin + 3 H2O => 3 2,3-dihydroxybenzoylserine + 3 H+ in the cytosol. Enterochelin Esterase (EC 3.1.1), no gene assigned.
- H+ [periplasm] + Potassium [periplasm] => H+ [cytosol] + Potassium [cytosol]. Potassium transport in via proton symport (periplasm), encoded by LL032_RS04745.
- ATP [cytosol] + H2O [cytosol] + Magnesium [periplasm] => ADP [cytosol] + H+ [cytosol] + Magnesium [cytosol] + Phosphate [cytosol]. Magnesium (Mg+2) ABC transporter (ubtake, periplasm) (EC 3.6.3.2), encoded by LL032_RS12895 or WP_071614140.1 or mgtE.
- Sodium [cytosol] + 2 H+ [periplasm] => 2 H+ [cytosol] + Sodium [periplasm]. Sodium proton antiporter (H:NA is 2) (periplasm), encoded by nhaA.
- Ammonium [periplasm] <=> Ammonium [cytosol]. Ammonia reversible transport (periplasm), spontaneous (no gene).
- H+ [periplasm] + Nitrite [periplasm] <=> H+ [cytosol] + Nitrite [cytosol]. Nitrite transport in via proton symport, reversible (periplasm), encoded by LL032_RS13965.
- H+ [periplasm] + Phosphate [periplasm] <=> H+ [cytosol] + Phosphate [cytosol]. Phosphate reversible transport via symport (periplasm), encoded by LL032_RS19080.
- ATP [cytosol] + H2O [cytosol] + Sulfate [periplasm] => ADP [cytosol] + H+ [cytosol] + Phosphate [cytosol] + Sulfate [cytosol]. Sulfate transport via ABC system (periplasm) (EC 3.6.3.25), no gene assigned.
- Cadmium [cytosol] + H+ [periplasm] => H+ [cytosol] + Cadmium [periplasm]. Cadmium (Cd+2) transport out via proton antiport (periplasm), encoded by LL032_RS00610.
- Cadmium [periplasm] => Cadmium [cytosol]. Cadmium (+2) transport in via permease (no H+), encoded by LL032_RS05635.
- Co2+ [cytosol] + H+ [periplasm] => H+ [cytosol] + Co2+ [periplasm]. Cobalt (Co+2) transport out via proton antiport (periplasm), encoded by LL032_RS00610.
- Co2+ [periplasm] => Co2+ [cytosol]. Cobalt transport in via permease (no H+), encoded by LL032_RS05635.
- ATP [cytosol] + H2O [cytosol] + Fe2+ [periplasm] => ADP [cytosol] + Fe2+ [cytosol] + H+ [cytosol] + Phosphate [cytosol]. Iron (II) transport via ABC system (periplasm), encoded by era.
- Fe2+ [cytosol] + H+ [periplasm] => H+ [cytosol] + Fe2+ [periplasm]. Iron (Fe+2) transport out via proton antiport (periplasm), encoded by LL032_RS00610.
- Fe2+ [periplasm] => Fe2+ [cytosol]. Iron (+2) transport in via permease (no H+), encoded by LL032_RS05635.
- Mn2+ [cytosol] + H+ [periplasm] => H+ [cytosol] + Mn2+ [periplasm]. Manganese (Mn+2) transport out via proton antiport (periplasm), encoded by LL032_RS00610.
- Mn2+ [periplasm] => Mn2+ [cytosol]. Manganese transport in via permease (no H+), encoded by LL032_RS05635.
- Nickel [cytosol] + H+ [periplasm] => H+ [cytosol] + Nickel [periplasm]. Nickle (Ni+2) transport out via proton antiport (periplasm), encoded by LL032_RS00610.
- ATP [cytosol] + H2O [cytosol] + Nickel [periplasm] => ADP [cytosol] + H+ [cytosol] + Nickel [cytosol] + Phosphate [cytosol]. Nickel transport via ABC system (uptake, periplasm) (EC 3.6.3.24), encoded by cbiM and cbiQ and WP_071615077.1.
- ATP [cytosol] + H2O [cytosol] + Zinc [cytosol] => ADP [cytosol] + H+ [cytosol] + Phosphate [cytosol] + Zinc [periplasm]. Zinc (Zn+2) ABC transporter, efflux (periplasm) (EC 3.6.3.5), encoded by LL032_RS12600.
- Zinc [periplasm] => Zinc [cytosol]. Zinc transport in via permease (no H+), encoded by LL032_RS05635.
- Zinc [cytosol] + H+ [periplasm] => H+ [cytosol] + Zinc [periplasm]. Zinc (Zn+2) transport out via proton antiport (periplasm), encoded by LL032_RS00610.

Genes: LL032_RS00610, LL032_RS05635, clcA, era, LL032_RS04745, LL032_RS12895, WP_071614140.1, mgtE, nhaA, cbiM, cbiQ, WP_071615077.1, LL032_RS13965, LL032_RS19080, LL032_RS12600

Subsystem: Inorganic Ion Transport and Metabolism